EMBL GEMs Celeribacter indicus P73: Valine, leucine and isoleucine degradation
Organism: Celeribacter indicus P73
4 reactions and 1 gene.
The model file names no subsystems; reactions are grouped by the subsystem or pathway that their identifiers have in BiGG, VMH, KEGG or MetaCyc, so a group may be only a fragment of its pathway.

1. 2 Methylprop 2 enoyl CoA  2 Methylbut 2 enoyl CoA, EC 4.2.1.17
   H2O + Trans-2-Methylbut-2-enoyl-CoA <-> (S)-3-Hydroxy-2-methylbutyryl-CoA  (cytosol)

2. 3 hydroxyacyl CoA dehydrogenase  2 Methylacetoacetyl CoA, EC 1.1.1.35
   NAD+ + (S)-3-Hydroxy-2-methylbutyryl-CoA <-> H+ + NADH + 2-Methyl-3-acetoacetyl-CoA  (cytosol)

3. 2-Methylacetyl-CoA thiolase, EC 2.3.1.9
   CoA + 2-Methyl-3-acetoacetyl-CoA -> Acetyl-CoA + Propanoyl-CoA  (cytosol)
   Genes: WP_043871151.1

4. 2-oxoisovalerate dehydrogenase (acylating; 3-methyl-2-oxopentanoate), EC 1.2.1.25
   (S)-3-Methyl-2-oxopentanoate + CoA + NAD+ -> CO2 + NADH + 2-Methylbutanoyl-CoA  (cytosol)